Organism: Daphnia pulex. Proteins placed by automatic annotation (unreviewed entries).

Other members. Genes: DAPPUDRAFT_312968 (E9G149)

Pathway: polypeptide chain elongation (protein biosynthesis) in Daphnia pulex.
